Organism: Actinomadura harenae. Proteins placed by automatic annotation (unreviewed entries).

Sub-pathway: UDP from UMP (UMPK route)
Step 1 of 1: UMP kinase (EC 2.7.4.22). Genes: pyrH (EBO15_06050, A0A3M2ME54)
  UMP + ATP = UDP + ADP [RHEA:24400]

Sub-pathway: CTP from UDP
Step 2 of 2: CTP synthase (glutamine hydrolyzing) (EC 6.3.4.2). Genes: pyrG (EBO15_15885, A0A3M2M5E7)
  UTP + L-glutamine + ATP + H2O = CTP + L-glutamate + ADP + phosphate + 2 H(+) [RHEA:26426]
  L-glutamine + H2O = L-glutamate + NH4(+) [RHEA:15889]
  UTP + NH4(+) + ATP = CTP + ADP + phosphate + 2 H(+) [RHEA:16597]

Pathway: CTP biosynthesis via de novo pathway (pyrimidine metabolism) in Actinomadura harenae.
